Organism: Apibacter mensalis. Proteins placed by automatic annotation (unreviewed entries).

Sub-pathway: lipid IV(A) from (3R)-3-hydroxytetradecanoyl-[acyl-carrier-protein] and UDP-N-acetyl-alpha-D-glucosamine
Step 2 of 6: UDP-3-O-acyl-N-acetylglucosamine deacetylase (EC 3.5.1.108); 3-hydroxyacyl-[acyl-carrier-protein] dehydratase (EC 4.2.1.59). Genes: fabZ (Ga0061079_10211, A0A0X3AM97)
  a UDP-3-O-[(3R)-3-hydroxyacyl]-N-acetyl-alpha-D-glucosamine + H2O = a UDP-3-O-[(3R)-3-hydroxyacyl]-alpha-D-glucosamine + acetate [RHEA:67816]
  a (3R)-hydroxyacyl-[ACP] = a (2E)-enoyl-[ACP] + H2O [RHEA:13097]
Step 6 of 6: tetraacyldisaccharide 4'-kinase (EC 2.7.1.130). Genes: lpxK (Ga0061079_10245, A0A0X3AM94)
  a lipid A disaccharide + ATP = a lipid IVA + ADP + H(+) [RHEA:67840]

Pathway: lipid IV(A) biosynthesis (glycolipid biosynthesis) in Apibacter mensalis.
